Organism: Xenorhabdus khoisanae. Proteins placed by automatic annotation (unreviewed entries).

Member: glucuronate isomerase (EC 5.3.1.12). Genes: uxaC (AB204_19710, A0A0J5IJT0)
  aldehydo-D-galacturonate = keto-D-tagaturonate [RHEA:27702]
  D-glucuronate = D-fructuronate [RHEA:13049]

Pathway: pentose and glucuronate interconversion (carbohydrate metabolism) in Xenorhabdus khoisanae.
